# Protein biosynthesis > organelle machinery > mitochondrial ribosome > large ribosomal subunit proteome > component mtRPL33

Organism: Magnolia biondii
Source: MapMan bin assignment (PLAZA 5.0)

Genes assigned to this bin (2):
- MBI19_g27958_MAGBIO
- MBI19_g38516_MAGBIO

Identifier: 17.7.1.1.28
Parent bin: Protein biosynthesis > organelle machinery > mitochondrial ribosome > large ribosomal subunit proteome
